Flp/Tad pili in Aciduliprofundum boonei T469

Genome GCF_000025665.1 (Thermoplasmatota); 2 of 12 orthologous groups present.

- TadC, Flp/Tad pilus assembly platform protein TadC (COG2064): ABOO_RS00040 (WP_008085531.1, 290 aa)
- TadD, Flp/Tad pilus assembly pilotin TadD, contains TPR repeats (COG5010): ABOO_RS00525 (WP_008085056.1, 375 aa)
Not found in this genome: CpaA (COG4960), CpaB (COG3745), CpaC (COG4964), CpaE (COG4963), CpaF (COG4962), Flp (COG3847), RcpB (COG6008), TadB (COG4965), TadE (COG4961), TadF (COG6007)
